CDP-diacylglycerol biosynthesis in Crossiella cryophila

Class: Phospholipid metabolism. Proteins placed by automatic annotation (unreviewed entries).

Sub-pathway: CDP-diacylglycerol from sn-glycerol 3-phosphate
Step 3 of 3: phosphatidate cytidylyltransferase (EC 2.7.7.41). Genes: HNR67_008149 (A0A7W7CIX3)
  a 1,2-diacyl-sn-glycero-3-phosphate + CTP + H(+) = a CDP-1,2-diacyl-sn-glycerol + diphosphate [RHEA:16229]
